# Protein homeostasis > proteolysis > threonine-type peptidase activities

Organism: Medicago truncatula
Source: MapMan bin assignment (PLAZA 5.0)

Protein homeostasis > proteolysis > threonine-type peptidase activities > T3-class gamma-glutamyl transpeptidase (GGT) (4):
Medtr5g084180, Medtr3g466000, Medtr3g087950, Medtr6g090280

Identifier: 19.4.4
Parent bin: Protein homeostasis > proteolysis
Child terms with annotated genes: Protein homeostasis > proteolysis > threonine-type peptidase activities > T3-class gamma-glutamyl transpeptidase (GGT) (4)
